Glycerol degradation via glycerol kinase pathway in Clostridium tarantellae

Class: Polyol metabolism. Proteins placed by automatic annotation (unreviewed entries).

Sub-pathway: sn-glycerol 3-phosphate from glycerol
Step 1 of 1: glycerol kinase (EC 2.7.1.30). Genes: glpK (GBZ86_08185, A0A6I1ML78)
  glycerol + ATP = sn-glycerol 3-phosphate + ADP + H(+) [RHEA:21644]
